Ribavirin ADME

Organism: Gallus gallus
Source: Reactome R-GGA-9755088

Inferred computationally, by protein orthology, from the curated human pathway; names of forms and residue numbers follow that pathway's proteins.

PMID: 26952879, 16501888

Parent pathway: Drug ADME

Steps in order:

1. SLC28C2,3 cotransports RBV and Na+ into cells
Na+ [extracellular region] + RBV [extracellular region] -> RBV [cytosol] + Na+ [cytosol]
Catalysed by: SLC28A2,3 [plasma membrane], nucleoside:sodium symporter activity
Where:
  RBV = ribavirin [Guide to Pharmacology:6842]
  SLC28A2,3 = any of SLC28A2, SLC28A3
PMID: 24957263, 9647364, 16265592, 20096989, 17412768
Followed by: step 3, step 10, step 4, step 9, step 2

2. SLC29A1 exports RBV
RBV [cytosol] -> RBV [extracellular region]
Catalysed by: SLC29A1 [plasma membrane], nucleoside transmembrane transporter activity
PMID: 30716294, 16265592, 20096989, 20504255
Followed by: step 1

3. NT5C2 tetramer phosphorylates RBV
IMP + RBV -> RBV-MP + Ino
Compartment: cytosol
Catalysed by: NT5C2 tetramer, nucleoside phosphotransferase activity (EC 2.7.1.77)
Where:
  RBV-MP = ribavirin 5'-monophosphate(2-)
  Ino = inosine
  NT5C2 tetramer = complex of 4 Mg2+, 4 NT5C2
PMID: 15917509, 21396942, 2159925
Followed by: step 7

4. ADK phosphorylates RBV
ATP + RBV -> ADP + RBV-MP
Compartment: cytosol
Catalysed by: ADK, adenosine kinase activity (EC 2.7.1.20)
Where:
  ADK (as a complex) = complex of ADK, Mg2+
PMID: 15917509, 2159925
Followed by: step 7

5. NME1,2 hexamers phosphorylate RBV-DP
ATP + RBV-DP -> ADP + RBV-TP
Compartment: cytosol
Catalysed by: nucleoside diphosphate kinase B hexamer, nucleoside diphosphate kinase activity (EC 2.7.4.6)
Where:
  RBV-DP = ribavirin 5'-diphosphate(3-)
  RBV-TP = ribavirin 5'-triphosphate(4-)
  nucleoside diphosphate kinase B hexamer = complex of 6 NME2(1-152)
PMID: 8626464, 12606760
Followed by: step 6, step 9

6. ITPA dimer hydrolyzes RBV-TP
RBV-TP + H2O -> RBV-MP + PPi
Compartment: cytosol
Catalysed by: ITPA dimer, nucleoside triphosphate diphosphatase activity (EC 3.6.1.9)
Where:
  ITPA dimer = complex of 2 ITPA
PMID: 30045981, 29580856, 20173735
Followed by: step 7

7. RBV-MP is dephosphorylated
RBV-MP + H2O -> phosphate + RBV
Compartment: cytosol
Catalysed by: NT5C2 tetramer, 5'-nucleotidase activity (EC 3.1.3.5)
PMID: 2159925
Followed by: step 10, step 9

8. SLC29A1 imports RBV
RBV [extracellular region] -> RBV [cytosol]
Catalysed by: SLC29A1 [plasma membrane], nucleoside transmembrane transporter activity
PMID: 31520644, 30716294, 20096989, 20504255, 15861032, 18635603, 9605565
Followed by: step 9

9. SLC29A3 imports RBV,RBV-TP to mitochondria
RBV,RBV-TP [cytosol] -> RBV,RBV-TP [mitochondrial matrix]
Catalysed by: SLC29A3 [mitochondrial outer membrane], nucleoside transmembrane transporter activity
Where:
  RBV,RBV-TP = any of RBV, RBV-TP
PMID: 20486858, 19164483, 16446384

10. ADA deamidates RBV
H2O + RBV -> RBV-COOH + NH4+
Compartment: cytosol
Catalysed by: ADA, deaminase activity
Where:
  RBV-COOH = ribavirin carboxylate
PMID: 12499231, 280136

Members (9): ADA, ADK, ITPA, NME2, NT5C2, SLC28A2, SLC28A3, SLC29A1, SLC29A3